L-phenylalanine biosynthesis in Vibrio pectenicida

Class: Amino-acid biosynthesis. Proteins placed by automatic annotation (unreviewed entries).

Sub-pathway: phenylpyruvate from prephenate
Step 1 of 1: prephenate dehydratase (EC 4.2.1.51); chorismate mutase (EC 5.4.99.5). Genes: pheA (EJA03_16410, A0A427U059)
  prephenate + H(+) = 3-phenylpyruvate + CO2 + H2O [RHEA:21648]
  chorismate = prephenate [RHEA:13897]
